Folate biosynthesis in Oleiphilus messinensis ME102

Genome GCF_002162375.1 (Gammaproteobacteria); 8 of 9 orthologous groups present.

- FolE, GTP cyclohydrolase I (COG0302; EC 3.5.4.16): OLMES_RS02025 (WP_087459714.1, 185 aa)
- NIF3, GTP cyclohydrolase II (COG0327; EC 3.5.4.16): OLMES_RS09375 (WP_087461023.1, 252 aa)
- PhoA, Alkaline phosphatase (COG1785; EC 3.1.3.1): OLMES_RS08310 (WP_087464393.1, 523 aa), OLMES_RS08315 (WP_087460834.1, 534 aa)
- FolB, Dihydroneopterin aldolase (COG1539; EC 4.1.2.25): OLMES_RS02020 (WP_087459713.1, 130 aa), OLMES_RS22750 (WP_087463363.1, 121 aa)
- FolK, 7,8-dihydro-6-hydroxymethylpterin-pyrophosphokinase (COG0801; EC 2.7.6.3): OLMES_RS22725 (WP_087463359.1, 169 aa), OLMES_RS22745 (WP_087463362.1, 171 aa)
- FolP, Dihydropteroate synthase (COG0294; EC 2.5.1.15): OLMES_RS07340 (WP_087460657.1, 277 aa)
- FolC, Folylpolyglutamate synthase/Dihydrofolate synthase (COG0285; EC 6.3.2.12;EC 6.3.2.17): OLMES_RS16155 (WP_087462218.1, 458 aa)
- FolA, Dihydrofolate reductase (COG0262; EC 1.5.1.3): OLMES_RS20490 (WP_087462974.1, 171 aa)
Not found in this genome: FolE2 (COG1469)
